# Protein homeostasis > proteolysis > cysteine-type peptidase activities > C15-class pyrrolidone-carboxylate peptidase

Organism: Allium sativum
Source: MapMan bin assignment (PLAZA 5.0)

Genes assigned to this bin (3):
- Asa1G03796
- Asa8G00213
- Asa7G05833

Identifier: 19.4.1.4
Parent bin: Protein homeostasis > proteolysis > cysteine-type peptidase activities
